D-alanine biosynthesis in Cellulomonas fimi ATCC 484

Class: Amino-acid biosynthesis. Proteins placed by automatic annotation (unreviewed entries).

Sub-pathway: D-alanine from L-alanine
Step 1 of 1: alanine racemase (EC 5.1.1.1). Genes: Celf_1053 (F4H220), Celf_0506 (F4H889)
  L-alanine = D-alanine [RHEA:20249]
